Pathway: Caprolactam degradation - Alloalcanivorax xenomutans
KEGG pathway axe00930
Organism: Alloalcanivorax xenomutans (Prokaryotes > Bacteria > other Gammaproteobacteria > Alloalcanivorax)
Derived from the reference map by orthology, which does not show that the pathway is active here.
Class: Metabolism > Xenobiotics biodegradation and metabolism

Reactions
epsilon-Caprolactone => 6-Hydroxyhexanoic acid. epsilon-Caprolactone + H2O <=> 6-Hydroxyhexanoic acid (R03751, EC 3.1.1.17, 3.1.1.83). Catalysed by gluconolactonase: P40_07665, P40_15360; epsilon-lactone hydrolase: P40_04315, P40_04330, P40_09905.
6-Hydroxyhexanoic acid => Adipate semialdehyde. 6-Hydroxyhexanoic acid + NADP+ <=> Adipate semialdehyde + NADPH + H+ (R05231, EC 1.1.1.2). Catalysed by alcohol dehydrogenase (NADP+): P40_01805.
Adipyl-CoA => 5-Carboxy-2-pentenoyl-CoA. Adipyl-CoA + FAD <=> 5-Carboxy-2-pentenoyl-CoA + FADH2 (R06943, EC 1.3.99.-). Catalysed by acyl-CoA dehydrogenase: P40_01845.
5-Carboxy-2-pentenoyl-CoA => (3S)-3-Hydroxyadipyl-CoA. 5-Carboxy-2-pentenoyl-CoA + H2O <=> (3S)-3-Hydroxyadipyl-CoA (R06942, EC 4.2.1.17). Catalysed by 3-hydroxyacyl-CoA dehydrogenase / enoyl-CoA hydratase / 3-hydroxybutyryl-CoA epimerase: P40_13525; 3-hydroxyacyl-CoA dehydrogenase / enoyl-CoA hydratase / 3-hydroxybutyryl-CoA epimerase / enoyl-CoA isomerase: fadB (P40_07025).
(3S)-3-Hydroxyadipyl-CoA => 3-Oxoadipyl-CoA. (3S)-3-Hydroxyadipyl-CoA + NAD+ <=> 3-Oxoadipyl-CoA + NADH + H+ (R06941, EC 1.1.1.35). Catalysed by 3-hydroxyacyl-CoA dehydrogenase / enoyl-CoA hydratase / 3-hydroxybutyryl-CoA epimerase: P40_13525; 3-hydroxyacyl-CoA dehydrogenase / enoyl-CoA hydratase / 3-hydroxybutyryl-CoA epimerase / enoyl-CoA isomerase: fadB.
Cyclohexyl isocyanide => N-Cyclohexylformamide. N-Cyclohexylformamide <=> Cyclohexyl isocyanide + H2O (R05771, EC 4.2.1.103). Catalysed by cyclohexyl-isocyanide hydratase: P40_06200.
Cyclohexane => Cyclohexanol. Cyclohexane + Oxygen + NADH + H+ <=> Cyclohexanol + NAD+ + H2O (R06945, EC 1.14.15.3). Catalysed by alkane 1-monooxygenase: P40_00520, P40_03400, P40_21415.
